Glycolysis / Gluconeogenesis - Prosthecochloris sp. GSB1
KEGG pathway pros00010
Organism: Prosthecochloris sp. GSB1 (Prokaryotes > Bacteria > Chlorobiota > Prosthecochloris)
Projected from a reference pathway through KEGG orthologs, so not all of it need apply to this organism.
Class: Metabolism > Carbohydrate metabolism

Glycolysis is the process of converting glucose into pyruvate and generating small amounts of ATP (energy) and NADH (reducing power). It is a central pathway that produces important precursor metabolites: six-carbon compounds of glucose-6P and fructose-6P and three-carbon compounds of glycerone-P, glyceraldehyde-3P, glycerate-3P, phosphoenolpyruvate, and pyruvate. Acetyl-CoA, another important precursor metabolite, is produced by oxidative decarboxylation of pyruvate. When the enzyme genes of this pathway are examined in completely sequenced genomes, the reaction steps of three-carbon compounds from glycerone-P to pyruvate form a conserved core module, which is found in almost all organisms and which sometimes contains operon structures in bacterial genomes. Gluconeogenesis is a synthesis pathway of glucose from noncarbohydrate precursors. It is essentially a reversal of glycolysis with minor variations of alternative paths.

Gluconeogenesis, oxaloacetate => fructose-6P (module M00003, complete in this genome)
1) Oxaloacetate => Phosphoenolpyruvate. GTP + Oxaloacetate <=> GDP + Phosphoenolpyruvate + CO2 (R00431, EC 4.1.1.32). Catalysed by phosphoenolpyruvate carboxykinase (GTP): CHL67_00275. Alternatively: ITP + Oxaloacetate <=> IDP + Phosphoenolpyruvate + CO2 (R00726, EC 4.1.1.32). Catalysed by phosphoenolpyruvate carboxykinase (GTP): CHL67_00275.
2) Phosphoenolpyruvate <=> 2-Phospho-D-glycerate. 2-Phospho-D-glycerate <=> Phosphoenolpyruvate + H2O (R00658, EC 4.2.1.11). Catalysed by enolase 1/2/3: CHL67_01415.
3) 2-Phospho-D-glycerate <=> 3-Phospho-D-glycerate (R01518, EC 5.4.2.11). Catalysed by 2,3-bisphosphoglycerate-dependent phosphoglycerate mutase: gpmA (CHL67_08615).
4) 3-Phospho-D-glycerate <=> 3-Phospho-D-glyceroyl phosphate. ATP + 3-Phospho-D-glycerate <=> ADP + 3-Phospho-D-glyceroyl phosphate (R01512, EC 2.7.2.3). Catalysed by phosphoglycerate kinase: pgk (CHL67_11755).
5) 3-Phospho-D-glyceroyl phosphate <=> D-Glyceraldehyde 3-phosphate. D-Glyceraldehyde 3-phosphate + Orthophosphate + NAD+ <=> 3-Phospho-D-glyceroyl phosphate + NADH + H+ (R01061, EC 1.2.1.12). Catalysed by glyceraldehyde 3-phosphate dehydrogenase (phosphorylating): gap (CHL67_03365).
6) D-Glyceraldehyde 3-phosphate <=> Glycerone phosphate (R01015, EC 5.3.1.1). Catalysed by triosephosphate isomerase (TIM): CHL67_03455.
7) Glycerone phosphate + D-Glyceraldehyde 3-phosphate <=> D-Fructose 1,6-bisphosphate. D-Fructose 1,6-bisphosphate <=> Glycerone phosphate + D-Glyceraldehyde 3-phosphate (R01068, EC 4.1.2.13). Catalysed by fructose-bisphosphate aldolase, class II: fba (CHL67_06150).
8) D-Fructose 1,6-bisphosphate => D-Fructose 6-phosphate. D-Fructose 1,6-bisphosphate + H2O <=> D-Fructose 6-phosphate + Orthophosphate (R00762, EC 3.1.3.11). Catalysed by fructose-1,6-bisphosphatase I: CHL67_08140.

Glycolysis (Embden-Meyerhof pathway), glucose => pyruvate (module M00001, partly present)
1) alpha-D-Glucose => alpha-D-Glucose 6-phosphate. Reaction R01786 or R02189 or R09085. No gene is listed for this step.
2) alpha-D-Glucose 6-phosphate <=> D-Fructose 6-phosphate (R13199, EC 5.3.1.9). Catalysed by glucose-6-phosphate isomerase: CHL67_04780.
3) D-Fructose 6-phosphate => D-Fructose 1,6-bisphosphate. ATP + D-Fructose 6-phosphate <=> ADP + D-Fructose 1,6-bisphosphate (R00756, EC 2.7.1.11). Catalysed by 6-phosphofructokinase 1: CHL67_08945.
4) D-Fructose 1,6-bisphosphate <=> Glycerone phosphate + D-Glyceraldehyde 3-phosphate. Reaction R01068 (fba), as in step 7 of module M00003.
5) Glycerone phosphate <=> D-Glyceraldehyde 3-phosphate. Reaction R01015 (CHL67_03455), as in step 6 of module M00003.
6) D-Glyceraldehyde 3-phosphate <=> 3-Phospho-D-glyceroyl phosphate. Reaction R01061 (gap), as in step 5 of module M00003.
7) 3-Phospho-D-glyceroyl phosphate <=> 3-Phospho-D-glycerate. Reaction R01512 (pgk), as in step 4 of module M00003.
8) 3-Phospho-D-glycerate <=> 2-Phospho-D-glycerate. Reaction R01518 (gpmA), as in step 3 of module M00003.
9) 2-Phospho-D-glycerate <=> Phosphoenolpyruvate. Reaction R00658 (CHL67_01415), as in step 2 of module M00003.
10) Phosphoenolpyruvate => Pyruvate. Reaction R00200. No gene is listed for this step.

Further reactions
Pyruvate <=> Acetyl-CoA. 2 Reduced ferredoxin + Acetyl-CoA + CO2 + 2 H+ <=> 2 Oxidized ferredoxin + Pyruvate + CoA (R01196, EC 1.2.7.1, 1.2.7.11). Catalysed by 2-oxoglutarate/2-oxoacid ferredoxin oxidoreductase subunit alpha: CHL67_01525, CHL67_04165; 2-oxoglutarate/2-oxoacid ferredoxin oxidoreductase subunit beta: CHL67_01520, CHL67_04170; pyruvate-ferredoxin/flavodoxin oxidoreductase: nifJ (CHL67_09040).
Enzyme N6-(dihydrolipoyl)lysine <=> Enzyme N6-(lipoyl)lysine. Enzyme N6-(dihydrolipoyl)lysine + NAD+ <=> Enzyme N6-(lipoyl)lysine + NADH + H+ (R07618, EC 1.8.1.4). Catalysed by dihydrolipoyl dehydrogenase: lpdA (CHL67_04230).
alpha-D-Glucose 6-phosphate <=> beta-D-Glucose 6-phosphate (R02739, EC 5.3.1.9). Catalysed by glucose-6-phosphate isomerase: CHL67_04780.
alpha-D-Glucose 6-phosphate <=> beta-D-Fructose 6-phosphate (R02740, EC 5.3.1.9). Catalysed by glucose-6-phosphate isomerase: CHL67_04780.
Pyruvate <=> Phosphoenolpyruvate. ATP + Pyruvate + Orthophosphate <=> AMP + Phosphoenolpyruvate + Diphosphate (R00206, EC 2.7.9.1). Catalysed by pyruvate, orthophosphate dikinase: CHL67_09305.
Acetate => Acetyl-CoA. ATP + Acetate + CoA <=> AMP + Diphosphate + Acetyl-CoA (R00235, EC 6.2.1.1). Catalysed by acetyl-CoA synthetase: acs (CHL67_09160).
Acetaldehyde <=> Acetate. Acetaldehyde + NAD+ + H2O <=> Acetate + NADH + H+ (R00710, EC 1.2.1.3). Catalysed by aldehyde dehydrogenase (NAD+): CHL67_08365, CHL67_10200.
Ethanol <=> Acetaldehyde. Ethanol + NAD+ <=> Acetaldehyde + NADH + H+ (R00754, EC 1.1.1.1). Catalysed by alcohol dehydrogenase, propanol-preferring: CHL67_04450.
D-Glucose 1-phosphate <=> alpha-D-Glucose 6-phosphate (R00959, EC 5.4.2.2). Catalysed by phosphoglucomutase: CHL67_06725.

Compounds on the reference map, across all species
Pyruvate; Acetyl-CoA; D-Glucose; Acetate; Oxaloacetate; Thiamin diphosphate; Phosphoenolpyruvate; Acetaldehyde; D-Fructose 6-phosphate; D-Glucose 1-phosphate; Glycerone phosphate; D-Glyceraldehyde 3-phosphate; (S)-Lactate; 3-Phospho-D-glycerate; beta-D-Glucose; 3-Phospho-D-glyceroyl phosphate; alpha-D-Glucose; D-Fructose 1,6-bisphosphate; Ethanol; 2-Phospho-D-glycerate; alpha-D-Glucose 6-phosphate; 2,3-Bisphospho-D-glycerate; beta-D-Glucose 6-phosphate; Salicin; 2-(alpha-Hydroxyethyl)thiamine diphosphate; Arbutin; Arbutin 6-phosphate; Salicin 6-phosphate; Enzyme N6-(lipoyl)lysine; Enzyme N6-(dihydrolipoyl)lysine; [Dihydrolipoyllysine-residue acetyltransferase] S-acetyldihydrolipoyllysine

Modules complete in this genome
Gluconeogenesis, oxaloacetate => fructose-6P (M00003)
Pyruvate oxidation, pyruvate => acetyl-CoA (M00307)

Related pathways
Citrate cycle (TCA cycle); Pentose phosphate pathway; Starch and sucrose metabolism; Pyruvate metabolism; Propanoate metabolism; Carbon fixation by Calvin cycle
